A KEGG organism pathway
Organism: Leucobacter viscericola (Prokaryotes > Bacteria > Actinomycetota > Leucobacter)
The steps and any description are KEGG's general ones. This genome's genes are matched to them by orthology.

Reactions
* Thiamin monophosphate => Thiamin diphosphate. ATP + Thiamin monophosphate <=> ADP + Thiamin diphosphate (R00617, EC 2.7.4.16). Catalysed by thiamine-monophosphate kinase: thiL (G7068_02345).
* Thiamin monophosphate => Thiamine. Thiamin monophosphate + H2O <=> Thiamine + Orthophosphate (R02135, EC 3.1.3.100). Catalysed by ribosome biogenesis GTPase / thiamine phosphate phosphatase: rsgA (G7068_03090).
* Thiamin diphosphate => Thiamin monophosphate. Thiamin diphosphate + H2O <=> Thiamin monophosphate + Orthophosphate (R00615, EC 3.6.1.-). Catalysed by ribosome biogenesis GTPase / thiamine phosphate phosphatase: rsgA.
* Thiamin diphosphate => Thiamin triphosphate. Thiamin diphosphate + ADP <=> Thiamin triphosphate + AMP (R11319, EC 2.7.4.3). Catalysed by adenylate kinase: G7068_14270.
* D-Glyceraldehyde 3-phosphate + Pyruvate => 1-Deoxy-D-xylulose 5-phosphate. Pyruvate + D-Glyceraldehyde 3-phosphate <=> 1-Deoxy-D-xylulose 5-phosphate + CO2 (R05636, EC 2.2.1.7). Catalysed by 1-deoxy-D-xylulose-5-phosphate synthase: dxs (G7068_01270).
* [Enzyme]-cysteine + L-Cysteine => [Enzyme]-S-sulfanylcysteine. [Enzyme]-cysteine + L-Cysteine <=> [Enzyme]-S-sulfanylcysteine + L-Alanine (R07460, EC 2.8.1.7). Catalysed by cysteine desulfurase: G7068_02655, G7068_05770.

Name of this pathway: Thiamine metabolism - Leucobacter viscericola
KEGG pathway lvi00730
Class: Metabolism > Metabolism of cofactors and vitamins
